One subsystem of Lactobacillus otakiensis DSM 19908 = JCM 15040 (Tjmoutinho/Lactobacillus), a genome-scale metabolic model of Lentilactobacillus otakiensis DSM 19908 = JCM 15040: 4 reactions and 12 genes.
The model file names no subsystems; reactions are grouped by the subsystem or pathway that their identifiers have in BiGG, VMH, KEGG or MetaCyc, so a group may be only a fragment of its pathway.

1. 2-phenylacetamide amidohydrolase, EC 3.5.1.4
   H2O + H+ + 2-Phenylacetamide ⇌ NH3 + PACT  (cytosol)
   Genes: 1423780_._3_._peg_._2486

2. acetaldehyde:NAD+ oxidoreductase (CoA-acetylating), EC 1.2.1.10
   NAD + CoA + Acetaldehyde ⇌ NADH + Acetyl-CoA + H+  (cytosol)
   Genes: 1423780_._3_._peg_._1635 or 1423780_._3_._peg_._1636 or 1423780_._3_._peg_._1637 or 1423780_._3_._peg_._1638

3. (S)-3-hydroxyacyl-CoA:NAD+ oxidoreductase, EC 1.1.1.157, 1.1.1.35
   NAD + 4 H+ + (3S)-3-Hydroxyadipyl-CoA ⇌ NADH + 3-Oxoadipyl-CoA  (cytosol)
   Genes: (1423780_._3_._peg_._1388 or 1423780_._3_._peg_._1389 or 1423780_._3_._peg_._2364 or 1423780_._3_._peg_._3014) or (1423780_._3_._peg_._1388 or 1423780_._3_._peg_._1389 or 1423780_._3_._peg_._2364 or 1423780_._3_._peg_._3014)

4. L-Phenylalanine:2-oxoglutarate aminotransferase, EC 2.6.1.1, 2.6.1.5, 2.6.1.57
   2-Oxoglutarate + L-Phenylalanine ⇌ L-Glutamate + Phenylpyruvate  (cytosol)
   Genes: 1423780_._3_._peg_._1801 or (1423780_._3_._peg_._2786 or 1423780_._3_._peg_._2787)

Genes: 1423780_._3_._peg_._2486, 1423780_._3_._peg_._1635, 1423780_._3_._peg_._1636, 1423780_._3_._peg_._1637, 1423780_._3_._peg_._1638, 1423780_._3_._peg_._1388, 1423780_._3_._peg_._1389, 1423780_._3_._peg_._2364, 1423780_._3_._peg_._3014, 1423780_._3_._peg_._1801, 1423780_._3_._peg_._2786, 1423780_._3_._peg_._2787

Subsystem: Phenylalanine metabolism